# Nicotinate and nicotinamide metabolism - Nitratireductor rhodophyticola
KEGG pathway nrh00760
Organism: Nitratireductor rhodophyticola (Prokaryotes > Bacteria > Alphaproteobacteria > Nitratireductor)
Genes are placed on KEGG's reference pathway by orthology. The organism may not use every step.
Class: Metabolism > Metabolism of cofactors and vitamins

## NAD biosynthesis, aspartate => quinolinate => NAD (module M00115, partly present)
1) L-Aspartate => Iminoaspartate. L-Aspartate + NAD+ <=> Iminoaspartate + NADH + H+ (R07410, EC 1.4.1.21). Catalysed by aspartate dehydrogenase: T8J41_11260. Alternatively: L-Aspartate + NADP+ <=> Iminoaspartate + NADPH + H+ (R07407, EC 1.4.1.21). Catalysed by aspartate dehydrogenase: T8J41_11260.
2) Iminoaspartate => Quinolinate. Reaction R04292. No gene is listed for this step.
3) Quinolinate => Nicotinate D-ribonucleotide. Reaction R03348. No gene is listed for this step.
4) Nicotinate D-ribonucleotide <=> Deamino-NAD+. ATP + Nicotinate D-ribonucleotide <=> Diphosphate + Deamino-NAD+ (R03005, EC 2.7.7.18). Catalysed by nicotinate-nucleotide adenylyltransferase: T8J41_07545.
5) Deamino-NAD+ => NAD+. ATP + Deamino-NAD+ + Ammonia <=> AMP + Diphosphate + NAD+ (R00189, EC 6.3.1.5). Catalysed by NAD+ synthase: nadE (T8J41_09885), T8J41_14745, nadE (T8J41_19445).

## Further reactions
  6-Hydroxy-3-succinoylpyridine => 2,5-Dihydroxypyridine + Succinate semialdehyde. 6-Hydroxy-3-succinoylpyridine + 2 NADH + 2 H+ + Oxygen <=> 2,5-Dihydroxypyridine + Succinate semialdehyde + 2 NAD+ + H2O (R09472, EC 1.14.13.163). Catalysed by 6-hydroxy-3-succinoylpyridine 3-monooxygenase: T8J41_20275.
  Maleic acid <=> Fumarate (R01087, EC 5.2.1.1). Catalysed by maleate isomerase: T8J41_17265.
  Succinate semialdehyde => Succinate. Succinate semialdehyde + NAD+ + H2O <=> Succinate + NADH + H+ (R00713, EC 1.2.1.16). Catalysed by succinate-semialdehyde dehydrogenase / glutarate-semialdehyde dehydrogenase: T8J41_15560, T8J41_16760.
  Succinate semialdehyde => Succinate. Succinate semialdehyde + NADP+ + H2O <=> Succinate + NADPH + H+ (R00714, EC 1.2.1.16, 1.2.1.79). Catalysed by succinate-semialdehyde dehydrogenase / glutarate-semialdehyde dehydrogenase: T8J41_15560, T8J41_16760.
  6-Hydroxynicotinate => 6-Oxo-1,4,5,6-tetrahydronicotinate. 6-Hydroxynicotinate + Reduced ferredoxin <=> 6-Oxo-1,4,5,6-tetrahydronicotinate + Oxidized ferredoxin (R03164, EC 1.3.7.1). Catalysed by 6-hydroxynicotinate reductase: T8J41_08905.
  Nicotinate D-ribonucleotide <=> Nicotinate. Nicotinate D-ribonucleotide + Diphosphate + ADP + Orthophosphate <=> Nicotinate + 5-Phospho-alpha-D-ribose 1-diphosphate + ATP + H2O + H+ (R01724, EC 6.3.4.21). Catalysed by nicotinate phosphoribosyltransferase: pncB (T8J41_14890).
  Nicotinate D-ribonucleotide => Nicotinate D-ribonucleoside. Nicotinate D-ribonucleotide + H2O <=> Nicotinate D-ribonucleoside + Orthophosphate (R03346, EC 3.1.3.5). Catalysed by 5'/3'-nucleotidase: surE (T8J41_14215), T8J41_22410; 5'-nucleotidase / UDP-sugar diphosphatase: T8J41_10550.
  Nicotinate D-ribonucleoside <=> Nicotinate. Nicotinate D-ribonucleoside + Orthophosphate <=> Nicotinate + alpha-D-Ribose 1-phosphate + H+ (R02295, EC 2.4.2.1). Catalysed by purine-nucleoside phosphorylase: T8J41_00275, T8J41_05345.
  Deamino-NAD+ => Nicotinate D-ribonucleotide. Deamino-NAD+ + H2O <=> AMP + Nicotinate D-ribonucleotide (R03004, EC 3.6.1.22, 3.6.1.9). Catalysed by NAD+ diphosphatase: nudC (T8J41_04065); nucleoside triphosphate diphosphatase: mazG (T8J41_16030).
  Nicotinamide => Nicotinate. Nicotinamide + H2O <=> Nicotinate + Ammonia (R01268, EC 3.5.1.19). Catalysed by nicotinamidase/pyrazinamidase: pncA (T8J41_08890).
  NAD+ => Nicotinamide D-ribonucleotide. NAD+ + H2O <=> AMP + Nicotinamide D-ribonucleotide (R00103, EC 3.6.1.22, 3.6.1.9). Catalysed by NAD+ diphosphatase: nudC; nucleoside triphosphate diphosphatase: mazG.
  Nicotinamide D-ribonucleotide <=> NAD+. ATP + Nicotinamide D-ribonucleotide <=> Diphosphate + NAD+ (R00137, EC 2.7.7.18). Catalysed by nicotinate-nucleotide adenylyltransferase: T8J41_07545.
  NAD+ => NADP+. ATP + NAD+ <=> ADP + NADP+ (R00104, EC 2.7.1.23). Catalysed by NAD+ kinase: T8J41_15135.
  NAD+ => Nicotinamide. NAD+ + Histone N6-acetyl-L-lysine + H2O <=> Nicotinamide + Histone-L-lysine + O-Acetyl-ADP-ribose + H+ (R10633, EC 2.3.1.286). Catalysed by NAD-dependent protein deacetylase/lipoamidase: T8J41_19325.
  NAD+ => Nicotinamide. NAD+ + Protein N6-acetyl-L-lysine + H2O <=> Nicotinamide + Protein lysine + O-Acetyl-ADP-ribose + H+ (R10634, EC 2.3.1.286). Catalysed by NAD-dependent protein deacetylase/lipoamidase: T8J41_19325.
  NAD+ <=> NADP+. NADPH + NAD+ + H+ <=> NADP+ + NADH + H+ (R13176, EC 7.1.1.1). Catalysed by proton-translocating NAD(P)+ transhydrogenase subunit alpha: T8J41_10320, T8J41_10325; proton-translocating NAD(P)+ transhydrogenase subunit beta: T8J41_10330.
  Nicotinamide D-ribonucleotide => Nicotinate D-ribonucleotide. Nicotinamide D-ribonucleotide + H2O <=> Nicotinate D-ribonucleotide + Ammonia (R02322, EC 3.5.1.42). Catalysed by nicotinamide-nucleotide amidase: T8J41_16085.
  Nicotinamide D-ribonucleotide => Nicotinamide-beta-riboside. Nicotinamide D-ribonucleotide + H2O <=> Nicotinamide-beta-riboside + Orthophosphate (R02323, EC 3.1.3.5). Catalysed by 5'/3'-nucleotidase: surE, T8J41_22410; 5'-nucleotidase / UDP-sugar diphosphatase: T8J41_10550.
  Nicotinamide-beta-riboside <=> Nicotinamide. Nicotinamide-beta-riboside + Orthophosphate <=> Nicotinamide + alpha-D-Ribose 1-phosphate (R02294, EC 2.4.2.1). Catalysed by purine-nucleoside phosphorylase: T8J41_00275, T8J41_05345.
